Organism: Helianthus annuus
Source: MapMan bin assignment (PLAZA 5.0)

Genes assigned to this bin (4):
HanXRQChr09g0259321, HanXRQChr15g0483731, HanXRQChr11g0346241, HanXRQChr01g0019141

MapMan bin: Photosynthesis > calvin cycle > ribulose-1,5-bisphosphat carboxylase/oxygenase (RuBisCo) activity > RuBisCo assembly > CPN60 chaperonin heterodimer > subunit alpha
Identifier: 1.2.1.2.1.1
Parent bin: Photosynthesis > calvin cycle > ribulose-1,5-bisphosphat carboxylase/oxygenase (RuBisCo) activity > RuBisCo assembly > CPN60 chaperonin heterodimer
